EMBL GEMs Chondromyces apiculatus DSM 436: Methylglyoxal Metabolism
Organism: Chondromyces apiculatus DSM 436
5 reactions and 9 genes.
The model file names no subsystems; reactions are grouped by the subsystem or pathway that their identifiers have in BiGG, VMH, KEGG or MetaCyc, so a group may be only a fragment of its pathway.

1. Methylglyoxal synthase (MGSA), EC 4.2.3.3
   Dihydroxyacetone phosphate → Methylglyoxal + Phosphate  (cytosol)
   Genes: WP_081864895.1 (can also be spontaneous)

2. Aldose reductase (methylglyoxal) (ALR2), EC 1.1.1.-
   H+ + Methylglyoxal + NADPH → Acetol + NADP+  (cytosol)
   Genes: WP_044241542.1 or WP_044245509.1 or WP_044250317.1

3. L-Lactaldehyde:NADP+ 1-oxidoreductase (LALDO3), EC 1.2.1.49
   H+ + Methylglyoxal + NADPH → L-Lactaldehyde + NADP+  (cytosol)
   Genes: WP_044249655.1

4. Lactoylglutathione lyase (LGTHL), EC 4.4.1.5
   Reduced glutathione + Methylglyoxal → (R)-S-Lactoylglutathione  (cytosol)
   Genes: WP_044249178.1

5. Hydroxyacylglutathione hydrolase (GLYOX), EC 3.1.2.6
   H2O + (R)-S-Lactoylglutathione → Reduced glutathione + H+ + D-Lactate  (cytosol)
   Genes: WP_044238537.1 or WP_044239657.1 or WP_044246105.1